Amino acid metabolism > biosynthesis > glutamate family > glutamate-derived amino acids > ornithine > N-acetylglutamate-5-phosphate reductase
Spirodela polyrhiza, MapMan bin assignment (PLAZA 5.0)

Identifier: 4.1.1.1.1.3
Parent bin: Amino acid metabolism > biosynthesis > glutamate family > glutamate-derived amino acids > ornithine

Genes assigned to this bin (1):
- Spipo2G0119600
